Organism: Aspergillus puulaauensis. Proteins placed by automatic annotation (unreviewed entries).

Other members. Genes: APUU_20847S (A0A7R7XFL8), APUU_20814A (A0A7R8AJA0)

Pathway: protein neddylation (protein modification) in Aspergillus puulaauensis.
